Organism: Castanea mollissima
Source: PlantRegMap (part 3 of 4)

Genes with the motif in their promoter, continued:
maker-scaffold01890-augustus-gene-0.37, maker-scaffold01896-augustus-gene-0.20, maker-scaffold01915-snap-gene-0.31, maker-scaffold01917-augustus-gene-0.26, maker-scaffold01917-snap-gene-0.27, maker-scaffold01938-augustus-gene-0.22, maker-scaffold01946-snap-gene-0.43, maker-scaffold01954-augustus-gene-0.26, maker-scaffold01955-snap-gene-0.32, maker-scaffold01978-snap-gene-0.26, maker-scaffold01991-augustus-gene-0.15, maker-scaffold02001-augustus-gene-0.15, maker-scaffold02010-snap-gene-0.18, maker-scaffold02012-snap-gene-0.13, maker-scaffold02028-snap-gene-0.39, maker-scaffold02038-augustus-gene-0.22, maker-scaffold02052-snap-gene-0.25, maker-scaffold02059-snap-gene-0.44, maker-scaffold02062-augustus-gene-0.31, maker-scaffold02076-augustus-gene-0.24, maker-scaffold02093-augustus-gene-0.35, maker-scaffold02105-snap-gene-0.27, maker-scaffold02112-snap-gene-0.22, maker-scaffold02123-augustus-gene-0.28, maker-scaffold02123-snap-gene-0.29,
maker-scaffold02139-augustus-gene-0.24, maker-scaffold02198-snap-gene-0.31, maker-scaffold02203-augustus-gene-0.24, maker-scaffold02230-augustus-gene-0.20, maker-scaffold02282-augustus-gene-0.36, maker-scaffold02290-augustus-gene-0.19, maker-scaffold02294-augustus-gene-0.23, maker-scaffold02328-augustus-gene-0.17, maker-scaffold02338-augustus-gene-0.25, maker-scaffold02341-snap-gene-0.22, maker-scaffold02345-augustus-gene-0.24, maker-scaffold02346-augustus-gene-0.20, maker-scaffold02351-snap-gene-0.23, maker-scaffold02364-augustus-gene-0.25, maker-scaffold02381-snap-gene-0.25, maker-scaffold02402-snap-gene-0.20, maker-scaffold02418-augustus-gene-0.23, maker-scaffold02437-snap-gene-0.46, maker-scaffold02443-augustus-gene-0.23, maker-scaffold02451-snap-gene-0.31, maker-scaffold02452-augustus-gene-0.14, maker-scaffold02482-snap-gene-0.18, maker-scaffold02489-augustus-gene-0.22, maker-scaffold02501-augustus-gene-0.37, maker-scaffold02505-augustus-gene-0.20,
maker-scaffold02516-snap-gene-0.21, maker-scaffold02524-augustus-gene-0.20, maker-scaffold02535-snap-gene-0.28, maker-scaffold02544-augustus-gene-0.20, maker-scaffold02544-snap-gene-0.22, maker-scaffold02554-snap-gene-0.30, maker-scaffold02558-augustus-gene-0.24, maker-scaffold02563-augustus-gene-0.14, maker-scaffold02566-augustus-gene-0.18, maker-scaffold02581-augustus-gene-0.30, maker-scaffold02583-augustus-gene-0.30, maker-scaffold02601-snap-gene-0.25, maker-scaffold02603-augustus-gene-0.17, maker-scaffold02615-snap-gene-0.29, maker-scaffold02615-snap-gene-0.33, maker-scaffold02616-augustus-gene-0.23, maker-scaffold02626-augustus-gene-0.19, maker-scaffold02628-augustus-gene-0.24, maker-scaffold02639-snap-gene-0.16, maker-scaffold02658-augustus-gene-0.21, maker-scaffold02675-snap-gene-0.18, maker-scaffold02676-augustus-gene-0.32, maker-scaffold02689-augustus-gene-0.27, maker-scaffold02690-augustus-gene-0.15, maker-scaffold02692-augustus-gene-0.20,
maker-scaffold02698-augustus-gene-0.21, maker-scaffold02699-augustus-gene-0.15, maker-scaffold02731-augustus-gene-0.22, maker-scaffold02775-augustus-gene-0.23, maker-scaffold02779-augustus-gene-0.18, maker-scaffold02792-snap-gene-0.20, maker-scaffold02803-snap-gene-0.20, maker-scaffold02816-snap-gene-0.21, maker-scaffold02837-augustus-gene-0.28, maker-scaffold02841-snap-gene-0.29, maker-scaffold02851-augustus-gene-0.23, maker-scaffold02853-augustus-gene-0.29, maker-scaffold02868-snap-gene-0.20, maker-scaffold02893-snap-gene-0.48, maker-scaffold02899-augustus-gene-0.14, maker-scaffold02908-snap-gene-0.27, maker-scaffold02937-snap-gene-0.24, maker-scaffold02980-augustus-gene-0.9, maker-scaffold02981-snap-gene-0.26, maker-scaffold03004-augustus-gene-0.14, maker-scaffold03005-augustus-gene-0.22, maker-scaffold03048-augustus-gene-0.19, maker-scaffold03091-augustus-gene-0.19, maker-scaffold03100-snap-gene-0.21, maker-scaffold03116-snap-gene-0.22,
maker-scaffold03118-snap-gene-0.13, maker-scaffold03165-snap-gene-0.21, maker-scaffold03171-snap-gene-0.24, maker-scaffold03188-augustus-gene-0.17, maker-scaffold03191-augustus-gene-0.19, maker-scaffold03231-augustus-gene-0.22, maker-scaffold03240-snap-gene-0.23, maker-scaffold03259-augustus-gene-0.38, maker-scaffold03272-snap-gene-0.23, maker-scaffold03277-augustus-gene-0.21, maker-scaffold03284-augustus-gene-0.19, maker-scaffold03309-snap-gene-0.30, maker-scaffold03322-snap-gene-0.29, maker-scaffold03339-snap-gene-0.18, maker-scaffold03365-snap-gene-0.25, maker-scaffold03370-snap-gene-0.28, maker-scaffold03400-augustus-gene-0.10, maker-scaffold03404-snap-gene-0.31, maker-scaffold03438-augustus-gene-0.10, maker-scaffold03442-snap-gene-0.19, maker-scaffold03443-augustus-gene-0.17, maker-scaffold03445-augustus-gene-0.20, maker-scaffold03450-augustus-gene-0.18, maker-scaffold03463-augustus-gene-0.16, maker-scaffold03490-snap-gene-0.25,
maker-scaffold03491-augustus-gene-0.25, maker-scaffold03494-augustus-gene-0.15, maker-scaffold03500-augustus-gene-0.23, maker-scaffold03526-augustus-gene-0.20, maker-scaffold03545-augustus-gene-0.17, maker-scaffold03555-snap-gene-0.17, maker-scaffold03556-augustus-gene-0.22, maker-scaffold03575-augustus-gene-0.18, maker-scaffold03602-snap-gene-0.19, maker-scaffold03603-snap-gene-0.25, maker-scaffold03609-snap-gene-0.18, maker-scaffold03619-snap-gene-0.25, maker-scaffold03620-augustus-gene-0.11, maker-scaffold03653-augustus-gene-0.8, maker-scaffold03666-augustus-gene-0.15, maker-scaffold03673-snap-gene-0.36, maker-scaffold03683-augustus-gene-0.24, maker-scaffold03749-augustus-gene-0.14, maker-scaffold03765-augustus-gene-0.26, maker-scaffold03830-augustus-gene-0.17, maker-scaffold03834-snap-gene-0.16, maker-scaffold03853-snap-gene-0.27, maker-scaffold03861-snap-gene-0.19, maker-scaffold03868-snap-gene-0.15, maker-scaffold03874-augustus-gene-0.8,
maker-scaffold03880-snap-gene-0.33, maker-scaffold03890-snap-gene-0.26, maker-scaffold03892-snap-gene-0.25, maker-scaffold03892-snap-gene-0.29, maker-scaffold03962-augustus-gene-0.15, maker-scaffold03991-augustus-gene-0.19, maker-scaffold04044-snap-gene-0.23, maker-scaffold04049-snap-gene-0.25, maker-scaffold04063-snap-gene-0.28, maker-scaffold04064-snap-gene-0.27, maker-scaffold04078-augustus-gene-0.16, maker-scaffold04079-snap-gene-0.21, maker-scaffold04094-augustus-gene-0.12, maker-scaffold04097-augustus-gene-0.20, maker-scaffold04113-augustus-gene-0.9, maker-scaffold04127-augustus-gene-0.9, maker-scaffold04135-augustus-gene-0.9, maker-scaffold04137-snap-gene-0.21, maker-scaffold04153-snap-gene-0.15, maker-scaffold04154-snap-gene-0.20, maker-scaffold04176-snap-gene-0.23, maker-scaffold04176-snap-gene-0.24, maker-scaffold04205-snap-gene-0.15, maker-scaffold04222-augustus-gene-0.12, maker-scaffold04226-snap-gene-0.28,
maker-scaffold04232-snap-gene-0.24, maker-scaffold04234-augustus-gene-0.14, maker-scaffold04241-snap-gene-0.21, maker-scaffold04243-augustus-gene-0.17, maker-scaffold04250-snap-gene-0.27, maker-scaffold04276-snap-gene-0.25, maker-scaffold04299-snap-gene-0.24, maker-scaffold04325-augustus-gene-0.6, maker-scaffold04448-augustus-gene-0.11, maker-scaffold04455-snap-gene-0.25, maker-scaffold04461-snap-gene-0.26, maker-scaffold04465-augustus-gene-0.26, maker-scaffold04471-augustus-gene-0.9, maker-scaffold04477-augustus-gene-0.14, maker-scaffold04482-augustus-gene-0.14, maker-scaffold04488-augustus-gene-0.23, maker-scaffold04490-augustus-gene-0.13, maker-scaffold04500-snap-gene-0.20, maker-scaffold04558-augustus-gene-0.8, maker-scaffold04558-augustus-gene-0.9, maker-scaffold04577-snap-gene-0.14, maker-scaffold04581-snap-gene-0.12, maker-scaffold04587-snap-gene-0.10, maker-scaffold04588-augustus-gene-0.18, maker-scaffold04594-augustus-gene-0.23,
maker-scaffold04611-snap-gene-0.17, maker-scaffold04624-augustus-gene-0.18, maker-scaffold04625-augustus-gene-0.19, maker-scaffold04662-augustus-gene-0.23, maker-scaffold04734-snap-gene-0.9, maker-scaffold04758-snap-gene-0.15, maker-scaffold04816-augustus-gene-0.20, maker-scaffold04854-snap-gene-0.14, maker-scaffold04884-snap-gene-0.23, maker-scaffold04889-augustus-gene-0.25, maker-scaffold04943-snap-gene-0.22, maker-scaffold04977-augustus-gene-0.13, maker-scaffold04994-snap-gene-0.13, maker-scaffold05014-augustus-gene-0.16, maker-scaffold05028-augustus-gene-0.13, maker-scaffold05033-augustus-gene-0.14, maker-scaffold05074-augustus-gene-0.18, maker-scaffold05126-augustus-gene-0.11, maker-scaffold05146-augustus-gene-0.12, maker-scaffold05170-snap-gene-0.13, maker-scaffold05179-augustus-gene-0.18, maker-scaffold05193-snap-gene-0.25, maker-scaffold05209-augustus-gene-0.13, maker-scaffold05244-augustus-gene-0.12, maker-scaffold05291-augustus-gene-0.16,
maker-scaffold05311-augustus-gene-0.9, maker-scaffold05314-augustus-gene-0.17, maker-scaffold05335-augustus-gene-0.14, maker-scaffold05342-augustus-gene-0.13, maker-scaffold05396-augustus-gene-0.19, maker-scaffold05399-augustus-gene-0.9, maker-scaffold05401-augustus-gene-0.19, maker-scaffold05416-snap-gene-0.19, maker-scaffold05420-augustus-gene-0.11, maker-scaffold05435-augustus-gene-0.16, maker-scaffold05450-augustus-gene-0.11, maker-scaffold05465-snap-gene-0.13, maker-scaffold05485-snap-gene-0.21, maker-scaffold05527-snap-gene-0.13, maker-scaffold05581-augustus-gene-0.10, maker-scaffold05615-snap-gene-0.14, maker-scaffold05621-snap-gene-0.9, maker-scaffold05636-augustus-gene-0.11, maker-scaffold05683-snap-gene-0.15, maker-scaffold05702-augustus-gene-0.13, maker-scaffold05789-snap-gene-0.17, maker-scaffold05802-augustus-gene-0.12, maker-scaffold05805-snap-gene-0.15, maker-scaffold05833-snap-gene-0.8, maker-scaffold05842-snap-gene-0.14,
maker-scaffold05862-augustus-gene-0.9, maker-scaffold05870-snap-gene-0.15, maker-scaffold05892-augustus-gene-0.15, maker-scaffold05944-augustus-gene-0.24, maker-scaffold05997-snap-gene-0.15, maker-scaffold06036-augustus-gene-0.10, maker-scaffold06082-augustus-gene-0.16, maker-scaffold06178-augustus-gene-0.12, maker-scaffold06202-snap-gene-0.13, maker-scaffold06221-augustus-gene-0.6, maker-scaffold06241-snap-gene-0.12, maker-scaffold06262-snap-gene-0.16, maker-scaffold06318-snap-gene-0.15, maker-scaffold06382-augustus-gene-0.13, maker-scaffold06395-snap-gene-0.12, maker-scaffold06412-snap-gene-0.19, maker-scaffold06415-augustus-gene-0.17, maker-scaffold06427-snap-gene-0.21, maker-scaffold06449-augustus-gene-0.18, maker-scaffold06451-augustus-gene-0.21, maker-scaffold06466-augustus-gene-0.15, maker-scaffold06513-snap-gene-0.22, maker-scaffold06532-augustus-gene-0.19, maker-scaffold06543-augustus-gene-0.8, maker-scaffold06585-snap-gene-0.10,
maker-scaffold06632-augustus-gene-0.13, maker-scaffold06665-augustus-gene-0.12, maker-scaffold06728-snap-gene-0.15, maker-scaffold06748-augustus-gene-0.14, maker-scaffold06780-snap-gene-0.15, maker-scaffold06835-snap-gene-0.19, maker-scaffold06972-augustus-gene-0.4, maker-scaffold06979-augustus-gene-0.13, maker-scaffold07010-augustus-gene-0.16, maker-scaffold07020-snap-gene-0.8, maker-scaffold07053-augustus-gene-0.16, maker-scaffold07068-augustus-gene-0.13, maker-scaffold07075-augustus-gene-0.7, maker-scaffold07083-snap-gene-0.7, maker-scaffold07085-augustus-gene-0.8, maker-scaffold07122-augustus-gene-0.12, maker-scaffold07188-augustus-gene-0.8, maker-scaffold07214-augustus-gene-0.11, maker-scaffold07219-augustus-gene-0.9, maker-scaffold07261-snap-gene-0.9, maker-scaffold07267-augustus-gene-0.8, maker-scaffold07267-augustus-gene-0.9, maker-scaffold07285-augustus-gene-0.10, maker-scaffold07294-snap-gene-0.8, maker-scaffold07339-augustus-gene-0.7,
maker-scaffold07346-snap-gene-0.15, maker-scaffold07359-snap-gene-0.10, maker-scaffold07400-augustus-gene-0.4, maker-scaffold07442-augustus-gene-0.15, maker-scaffold07443-augustus-gene-0.7, maker-scaffold07478-augustus-gene-0.12, maker-scaffold07495-snap-gene-0.14, maker-scaffold07538-snap-gene-0.18, maker-scaffold07559-snap-gene-0.17, maker-scaffold07572-augustus-gene-0.13, maker-scaffold07585-augustus-gene-0.11, maker-scaffold07609-snap-gene-0.9, maker-scaffold07612-augustus-gene-0.6, maker-scaffold07621-snap-gene-0.8, maker-scaffold07626-snap-gene-0.7, maker-scaffold07728-snap-gene-0.13, maker-scaffold07758-augustus-gene-0.10, maker-scaffold07766-augustus-gene-0.10, maker-scaffold07828-snap-gene-0.16, maker-scaffold07833-snap-gene-0.15, maker-scaffold07845-augustus-gene-0.11, maker-scaffold07860-augustus-gene-0.8, maker-scaffold07864-augustus-gene-0.21, maker-scaffold07866-augustus-gene-0.12, maker-scaffold07887-augustus-gene-0.12,
maker-scaffold07970-augustus-gene-0.6, maker-scaffold08004-snap-gene-0.8, maker-scaffold08026-snap-gene-0.14, maker-scaffold08054-augustus-gene-0.8, maker-scaffold08067-augustus-gene-0.9, maker-scaffold08111-snap-gene-0.10, maker-scaffold08186-snap-gene-0.11, maker-scaffold08192-snap-gene-0.15, maker-scaffold08197-augustus-gene-0.9, maker-scaffold08254-augustus-gene-0.9, maker-scaffold08261-snap-gene-0.13, maker-scaffold08277-augustus-gene-0.8, maker-scaffold08279-snap-gene-0.14, maker-scaffold08297-augustus-gene-0.5, maker-scaffold08335-snap-gene-0.15, maker-scaffold08378-snap-gene-0.8, maker-scaffold08382-augustus-gene-0.4, maker-scaffold08406-augustus-gene-0.12, maker-scaffold08437-augustus-gene-0.9, maker-scaffold08460-augustus-gene-0.4, maker-scaffold08468-augustus-gene-0.14, maker-scaffold08520-snap-gene-0.8, maker-scaffold08547-augustus-gene-0.10, maker-scaffold08564-augustus-gene-0.13, maker-scaffold08594-snap-gene-0.10,
maker-scaffold08638-snap-gene-0.12, maker-scaffold08732-snap-gene-0.8, maker-scaffold08819-snap-gene-0.12, maker-scaffold08851-snap-gene-0.12, maker-scaffold08990-snap-gene-0.9, maker-scaffold09020-snap-gene-0.7, maker-scaffold09082-augustus-gene-0.12, maker-scaffold09089-snap-gene-0.7, maker-scaffold09123-snap-gene-0.17, maker-scaffold09142-snap-gene-0.8, maker-scaffold09175-augustus-gene-0.7, maker-scaffold09199-augustus-gene-0.12, maker-scaffold09312-augustus-gene-0.11, maker-scaffold09316-augustus-gene-0.7, maker-scaffold09463-augustus-gene-0.8, maker-scaffold09481-augustus-gene-0.6, maker-scaffold09500-augustus-gene-0.8, maker-scaffold09500-snap-gene-0.12, maker-scaffold09544-augustus-gene-0.10, maker-scaffold09565-augustus-gene-0.6, maker-scaffold09606-snap-gene-0.16, maker-scaffold09655-augustus-gene-0.10, maker-scaffold09667-augustus-gene-0.8, maker-scaffold09732-snap-gene-0.9, maker-scaffold09783-snap-gene-0.9,
maker-scaffold09786-augustus-gene-0.7, maker-scaffold09824-snap-gene-0.5, maker-scaffold09837-augustus-gene-0.15, maker-scaffold09856-augustus-gene-0.7, maker-scaffold09882-snap-gene-0.10, maker-scaffold09977-snap-gene-0.15, maker-scaffold10026-augustus-gene-0.9, maker-scaffold10059-snap-gene-0.10, maker-scaffold10074-augustus-gene-0.7, maker-scaffold10139-augustus-gene-0.7, maker-scaffold10207-augustus-gene-0.6, maker-scaffold10218-snap-gene-0.8, maker-scaffold10220-snap-gene-0.10, maker-scaffold10240-snap-gene-0.13, maker-scaffold10296-augustus-gene-0.6, maker-scaffold10303-snap-gene-0.12, maker-scaffold10305-augustus-gene-0.10, maker-scaffold10404-augustus-gene-0.3, maker-scaffold10433-snap-gene-0.8, maker-scaffold10478-snap-gene-0.3, maker-scaffold10513-augustus-gene-0.11, maker-scaffold10516-snap-gene-0.13, maker-scaffold10530-snap-gene-0.6, maker-scaffold10579-augustus-gene-0.4, maker-scaffold10619-snap-gene-0.11,
maker-scaffold10629-augustus-gene-0.8, maker-scaffold10633-augustus-gene-0.4, maker-scaffold10663-snap-gene-0.13, maker-scaffold10680-snap-gene-0.8, maker-scaffold10700-augustus-gene-0.4, maker-scaffold10778-augustus-gene-0.12, maker-scaffold10876-augustus-gene-0.7, maker-scaffold10923-snap-gene-0.8, maker-scaffold11038-snap-gene-0.3, maker-scaffold11057-snap-gene-0.9, maker-scaffold11085-augustus-gene-0.8, maker-scaffold11171-snap-gene-0.9, maker-scaffold11217-augustus-gene-0.8, maker-scaffold11237-snap-gene-0.9, maker-scaffold11243-augustus-gene-0.4, maker-scaffold11251-snap-gene-0.10, maker-scaffold11263-augustus-gene-0.3, maker-scaffold11273-snap-gene-0.7, maker-scaffold11403-augustus-gene-0.8, maker-scaffold11425-snap-gene-0.6, maker-scaffold11570-augustus-gene-0.6, maker-scaffold11605-snap-gene-0.13, maker-scaffold11621-augustus-gene-0.4, maker-scaffold11693-snap-gene-0.9, maker-scaffold11753-augustus-gene-0.9,
maker-scaffold11782-augustus-gene-0.3, maker-scaffold11797-augustus-gene-0.7, maker-scaffold11909-snap-gene-0.9, maker-scaffold11927-augustus-gene-0.5, maker-scaffold11938-snap-gene-0.9, maker-scaffold12058-snap-gene-0.9, maker-scaffold12150-snap-gene-0.9, maker-scaffold12262-augustus-gene-0.8, maker-scaffold12295-snap-gene-0.9, maker-scaffold12355-augustus-gene-0.5, maker-scaffold12496-snap-gene-0.5, maker-scaffold12544-augustus-gene-0.6, maker-scaffold12552-snap-gene-0.4, maker-scaffold12640-snap-gene-0.5, maker-scaffold12804-snap-gene-0.9, maker-scaffold12857-snap-gene-0.2, maker-scaffold12905-snap-gene-0.10, maker-scaffold13051-snap-gene-0.6, maker-scaffold13352-snap-gene-0.5, maker-scaffold13421-snap-gene-0.5, maker-scaffold13522-snap-gene-0.4, maker-scaffold13653-snap-gene-0.6, maker-scaffold13666-augustus-gene-0.10, maker-scaffold13807-snap-gene-0.7, maker-scaffold13835-augustus-gene-0.3,
maker-scaffold13887-snap-gene-0.3, maker-scaffold13946-augustus-gene-0.8, maker-scaffold13994-snap-gene-0.6, maker-scaffold13996-augustus-gene-0.6, maker-scaffold14010-snap-gene-0.3, maker-scaffold14016-augustus-gene-0.6, maker-scaffold14073-augustus-gene-0.3, maker-scaffold14157-augustus-gene-0.4, maker-scaffold14221-snap-gene-0.8, maker-scaffold14339-augustus-gene-0.3, maker-scaffold14438-snap-gene-0.4, maker-scaffold14457-augustus-gene-0.10, maker-scaffold14792-augustus-gene-0.6, maker-scaffold14807-augustus-gene-0.9, maker-scaffold14897-augustus-gene-0.7, maker-scaffold14923-snap-gene-0.10, maker-scaffold14953-snap-gene-0.3, maker-scaffold15196-augustus-gene-0.9, maker-scaffold15270-augustus-gene-0.5, maker-scaffold15410-snap-gene-0.5, maker-scaffold15429-snap-gene-0.5, maker-scaffold15575-snap-gene-0.8, maker-scaffold15901-snap-gene-0.6, maker-scaffold15926-snap-gene-0.1, maker-scaffold15955-augustus-gene-0.4,
maker-scaffold15976-augustus-gene-0.4, maker-scaffold15994-augustus-gene-0.4, maker-scaffold16171-snap-gene-0.4, maker-scaffold16187-augustus-gene-0.2, maker-scaffold16205-snap-gene-0.2, maker-scaffold16270-augustus-gene-0.4, maker-scaffold16284-augustus-gene-0.3, maker-scaffold16486-snap-gene-0.4, maker-scaffold16586-augustus-gene-0.5, maker-scaffold16636-snap-gene-0.2, maker-scaffold16738-snap-gene-0.4, maker-scaffold17191-augustus-gene-0.2, maker-scaffold17206-augustus-gene-0.6, maker-scaffold17397-snap-gene-0.7, maker-scaffold17517-augustus-gene-0.4, maker-scaffold17523-snap-gene-0.7, maker-scaffold17655-augustus-gene-0.5, maker-scaffold17909-snap-gene-0.5, maker-scaffold18051-snap-gene-0.4, maker-scaffold18125-snap-gene-0.2, maker-scaffold18129-snap-gene-0.4, maker-scaffold18312-snap-gene-0.6, maker-scaffold18376-snap-gene-0.4, maker-scaffold18383-snap-gene-0.4, maker-scaffold18698-snap-gene-0.4,
maker-scaffold18710-snap-gene-0.8, maker-scaffold19255-augustus-gene-0.3, maker-scaffold19597-snap-gene-0.4, maker-scaffold19766-augustus-gene-0.3, maker-scaffold19998-augustus-gene-0.3, maker-scaffold20019-snap-gene-0.1, maker-scaffold20167-augustus-gene-0.4, maker-scaffold20265-snap-gene-0.3, maker-scaffold20304-augustus-gene-0.5, maker-scaffold20437-augustus-gene-0.2, maker-scaffold20700-augustus-gene-0.3, maker-scaffold20880-augustus-gene-0.6, maker-scaffold20902-snap-gene-0.6, maker-scaffold21292-augustus-gene-0.3, maker-scaffold21347-snap-gene-0.4, maker-scaffold21482-augustus-gene-0.4, maker-scaffold21923-augustus-gene-0.2, maker-scaffold21966-snap-gene-0.6, maker-scaffold22369-augustus-gene-0.4, maker-scaffold22664-augustus-gene-0.3, maker-scaffold22709-augustus-gene-0.1, maker-scaffold22754-augustus-gene-0.2, maker-scaffold22996-augustus-gene-0.4, maker-scaffold23015-augustus-gene-0.1, maker-scaffold23214-snap-gene-0.4,
maker-scaffold23759-augustus-gene-0.2, maker-scaffold23871-snap-gene-0.2, maker-scaffold24054-augustus-gene-0.2, maker-scaffold24106-augustus-gene-0.3, maker-scaffold24240-snap-gene-0.3, maker-scaffold25444-snap-gene-0.3, maker-scaffold25692-snap-gene-0.7, maker-scaffold25852-snap-gene-0.3, maker-scaffold26252-snap-gene-0.2, maker-scaffold27345-augustus-gene-0.4, maker-scaffold30073-snap-gene-0.2, maker-scaffold30172-snap-gene-0.4, maker-scaffold30337-augustus-gene-0.2, maker-scaffold30524-augustus-gene-0.2, maker-scaffold30682-augustus-gene-0.2, maker-scaffold30729-augustus-gene-0.0, maker-scaffold30869-snap-gene-0.5, maker-scaffold30966-snap-gene-0.3, maker-scaffold31574-snap-gene-0.3, maker-scaffold32899-augustus-gene-0.0, maker-scaffold33459-snap-gene-0.3, maker-scaffold33512-snap-gene-0.3, maker-scaffold33914-snap-gene-0.3, maker-scaffold34141-snap-gene-0.3, maker-scaffold34382-augustus-gene-0.2,
maker-scaffold36936-snap-gene-0.3, maker-scaffold37583-augustus-gene-0.2, maker-scaffold40914-snap-gene-0.2, snap_masked-scaffold00036-abinit-gene-0.15, snap_masked-scaffold00047-abinit-gene-0.19, snap_masked-scaffold00082-abinit-gene-1.28, snap_masked-scaffold00092-abinit-gene-0.28, snap_masked-scaffold00136-abinit-gene-1.25, snap_masked-scaffold00158-abinit-gene-0.33, snap_masked-scaffold00180-abinit-gene-0.16, snap_masked-scaffold00291-abinit-gene-0.22, snap_masked-scaffold00298-abinit-gene-0.25, snap_masked-scaffold00298-abinit-gene-0.30, snap_masked-scaffold00305-abinit-gene-1.12, snap_masked-scaffold00389-abinit-gene-0.13, snap_masked-scaffold00409-abinit-gene-0.17, snap_masked-scaffold00473-abinit-gene-0.13, snap_masked-scaffold00475-abinit-gene-1.15, snap_masked-scaffold00787-abinit-gene-0.17, snap_masked-scaffold00985-abinit-gene-0.20, snap_masked-scaffold01142-abinit-gene-0.14, snap_masked-scaffold01142-abinit-gene-0.22, snap_masked-scaffold01173-abinit-gene-0.15, snap_masked-scaffold01187-abinit-gene-0.13, snap_masked-scaffold01204-abinit-gene-0.27,
snap_masked-scaffold01215-abinit-gene-0.30, snap_masked-scaffold01250-abinit-gene-0.18, snap_masked-scaffold01255-abinit-gene-0.14, snap_masked-scaffold01464-abinit-gene-0.15, snap_masked-scaffold01481-abinit-gene-0.20, snap_masked-scaffold01531-abinit-gene-0.14, snap_masked-scaffold01542-abinit-gene-0.24, snap_masked-scaffold01582-abinit-gene-0.27, snap_masked-scaffold01737-abinit-gene-0.23, snap_masked-scaffold01784-abinit-gene-0.9, snap_masked-scaffold01802-abinit-gene-0.18, snap_masked-scaffold01839-abinit-gene-0.15, snap_masked-scaffold01891-abinit-gene-0.20, snap_masked-scaffold01951-abinit-gene-0.23, snap_masked-scaffold01968-abinit-gene-0.16, snap_masked-scaffold02010-abinit-gene-0.12, snap_masked-scaffold02239-abinit-gene-0.14, snap_masked-scaffold02296-abinit-gene-0.13, snap_masked-scaffold02298-abinit-gene-0.11, snap_masked-scaffold02314-abinit-gene-0.14, snap_masked-scaffold02380-abinit-gene-0.20, snap_masked-scaffold02386-abinit-gene-0.10, snap_masked-scaffold02453-abinit-gene-0.12, snap_masked-scaffold02550-abinit-gene-0.19, snap_masked-scaffold02568-abinit-gene-0.23,
snap_masked-scaffold02634-abinit-gene-0.17, snap_masked-scaffold02638-abinit-gene-0.25, snap_masked-scaffold02683-abinit-gene-0.10, snap_masked-scaffold02729-abinit-gene-0.17, snap_masked-scaffold02843-abinit-gene-0.22, snap_masked-scaffold02946-abinit-gene-0.12, snap_masked-scaffold03084-abinit-gene-0.16, snap_masked-scaffold03113-abinit-gene-0.7, snap_masked-scaffold03360-abinit-gene-0.6, snap_masked-scaffold03377-abinit-gene-0.16, snap_masked-scaffold03417-abinit-gene-0.24, snap_masked-scaffold03517-abinit-gene-0.22, snap_masked-scaffold03640-abinit-gene-0.15, snap_masked-scaffold03776-abinit-gene-0.15, snap_masked-scaffold03841-abinit-gene-0.8, snap_masked-scaffold03847-abinit-gene-0.14, snap_masked-scaffold03850-abinit-gene-0.7, snap_masked-scaffold03876-abinit-gene-0.21, snap_masked-scaffold04021-abinit-gene-0.14, snap_masked-scaffold04084-abinit-gene-0.15, snap_masked-scaffold04089-abinit-gene-0.13, snap_masked-scaffold04212-abinit-gene-0.17, snap_masked-scaffold04212-abinit-gene-0.20, snap_masked-scaffold04229-abinit-gene-0.5, snap_masked-scaffold04309-abinit-gene-0.9,
snap_masked-scaffold04348-abinit-gene-0.7, snap_masked-scaffold04413-abinit-gene-0.17, snap_masked-scaffold04488-abinit-gene-0.20, snap_masked-scaffold04586-abinit-gene-0.5, snap_masked-scaffold04683-abinit-gene-0.5, snap_masked-scaffold04711-abinit-gene-0.6, snap_masked-scaffold04836-abinit-gene-0.11, snap_masked-scaffold04876-abinit-gene-0.16, snap_masked-scaffold05026-abinit-gene-0.13, snap_masked-scaffold05328-abinit-gene-0.10, snap_masked-scaffold05400-abinit-gene-0.14, snap_masked-scaffold05402-abinit-gene-0.19, snap_masked-scaffold05671-abinit-gene-0.10, snap_masked-scaffold05774-abinit-gene-0.8, snap_masked-scaffold05793-abinit-gene-0.11, snap_masked-scaffold05808-abinit-gene-0.14, snap_masked-scaffold06515-abinit-gene-0.11, snap_masked-scaffold06592-abinit-gene-0.9, snap_masked-scaffold06694-abinit-gene-0.10, snap_masked-scaffold06722-abinit-gene-0.12, snap_masked-scaffold06833-abinit-gene-0.5, snap_masked-scaffold06837-abinit-gene-0.10, snap_masked-scaffold07076-abinit-gene-0.7, snap_masked-scaffold07236-abinit-gene-0.5, snap_masked-scaffold07472-abinit-gene-0.7,
snap_masked-scaffold07786-abinit-gene-0.8, snap_masked-scaffold07788-abinit-gene-0.5, snap_masked-scaffold07793-abinit-gene-0.5, snap_masked-scaffold07882-abinit-gene-0.2, snap_masked-scaffold08032-abinit-gene-0.4, snap_masked-scaffold08079-abinit-gene-0.10, snap_masked-scaffold08216-abinit-gene-0.5, snap_masked-scaffold08581-abinit-gene-0.6, snap_masked-scaffold08772-abinit-gene-0.2, snap_masked-scaffold09083-abinit-gene-0.5, snap_masked-scaffold09392-abinit-gene-0.3, snap_masked-scaffold09430-abinit-gene-0.11, snap_masked-scaffold09642-abinit-gene-0.1, snap_masked-scaffold09683-abinit-gene-0.10, snap_masked-scaffold09775-abinit-gene-0.6, snap_masked-scaffold09840-abinit-gene-0.3, snap_masked-scaffold10486-abinit-gene-0.4, snap_masked-scaffold10486-abinit-gene-0.6, snap_masked-scaffold11335-abinit-gene-0.4, snap_masked-scaffold11371-abinit-gene-0.6, snap_masked-scaffold11495-abinit-gene-0.3, snap_masked-scaffold11712-abinit-gene-0.4, snap_masked-scaffold11992-abinit-gene-0.5, snap_masked-scaffold12573-abinit-gene-0.4, snap_masked-scaffold12852-abinit-gene-0.10

Regulon: augustus_masked-scaffold01968-abinit-gene-0.4 targets
